A KEGG organism pathway
Organism: Tetraodon nigroviridis (spotted green pufferfish) (Eukaryotes > Animals > Fishes > other Teleostei)
Genes are placed on KEGG's reference pathway by orthology. The organism may not use every step.

Interactions and regulation (reference wiring, genes placed by orthology)
  The complex of GSTEN00012782G001 [ASPH]/GSTEN00012785G001 [ASPH] + GSTEN00031574G001 [RYR2] binds GSTEN00019584G001 [CASQ2]/GSTEN00026039G001 [CASQ2].
  Calcium cation binds GSTEN00003423G001 [TNNC1]/GSTEN00023718G001 [TNNC1].
  GSTEN00003423G001 [TNNC1]/GSTEN00023718G001 [TNNC1] binds GSTEN00029713G001 [TNNT2]/GSTEN00028002G001 [TNNT2]/GSTEN00023786G001 [TNNT2].
  GSTEN00029713G001 [TNNT2]/GSTEN00028002G001 [TNNT2]/GSTEN00023786G001 [TNNT2] binds GSTEN00021440G001 [TPM1] group (GSTEN00021440G001 [TPM1], GSTEN00015950G001 [TPM1], GSTEN00009011G001 [TPM2], GSTEN00011539G001 [TPM3], GSTEN00027747G001 [TPM4]).
  GSTEN00021440G001 [TPM1] group binds GSTEN00032002G001 [ACTC1] group (GSTEN00032002G001 [ACTC1], GSTEN00022994G001 [ACTC1], GSTEN00032809G001 [ACTC1], GSTEN00011952G001 [ACTC1]).
  GSTEN00032002G001 [ACTC1] group binds GSTEN00008412G001 [MYH6_7] group (GSTEN00008412G001 [MYH6_7], GSTEN00021603G001 [MYL2], GSTEN00035940G001 [MYL2], GSTEN00016127G001 [MYL3], GSTEN00034685G001 [MYL4]).
  Calcium cation dissociates from GSTEN00003423G001 [TNNC1]/GSTEN00023718G001 [TNNC1].
  GSTEN00029713G001 [TNNT2]/GSTEN00028002G001 [TNNT2]/GSTEN00023786G001 [TNNT2] binds GSTEN00003423G001 [TNNC1]/GSTEN00023718G001 [TNNC1].
  GSTEN00032002G001 [ACTC1] group dissociates from GSTEN00008412G001 [MYH6_7] group.

Genes
  GSTEN00022583G001: unnamed protein product [K04851]
  GSTEN00027380G001: unnamed protein product [K04851]
  GSTEN00026488G001: unnamed protein product [K04853]
  GSTEN00023513G001: unnamed protein product [K04853]
  GSTEN00028107G001: unnamed protein product [K04857]
  GSTEN00015785G001: unnamed protein product [K04857]
  GSTEN00004325G001: unnamed protein product [K04862]
  GSTEN00031767G001: unnamed protein product [K04863]
  GSTEN00028127G001: unnamed protein product [K04864]
  GSTEN00029194G001: unnamed protein product [K04865]
  GSTEN00027037G001: unnamed protein product [K04865]
  GSTEN00035534G001: unnamed protein product [K04858]
  GSTEN00020826G001: unnamed protein product [K04858]
  GSTEN00027409G001: unnamed protein product [K04859]
  GSTEN00027514G001: unnamed protein product [K04859]
  GSTEN00027968G001: unnamed protein product [K04860]
  GSTEN00027377G001: unnamed protein product [K04860]
  GSTEN00007786G001: unnamed protein product [K04861]
  GSTEN00014505G001: unnamed protein product [K04861]
  GSTEN00001995G001: unnamed protein product [K04866]
  GSTEN00022457G001: unnamed protein product [K04866]
  GSTEN00038173G001: unnamed protein product [K04866]
  GSTEN00034821G001: unnamed protein product [K04867]
  GSTEN00021237G001: unnamed protein product [K04867]
  GSTEN00021868G001: unnamed protein product [K04868]
  GSTEN00022459G001: unnamed protein product [K04869]
  GSTEN00026371G001: unnamed protein product [K04870]
  GSTEN00015423G001: unnamed protein product [K04871]
  GSTEN00033733G001: unnamed protein product [K04871]
  GSTEN00015421G001: unnamed protein product [K04872]
  GSTEN00033735G001: unnamed protein product [K04872]
  GSTEN00015422G001: unnamed protein product [K04873]
  GSTEN00033734G001: unnamed protein product [K04873]
  GSTEN00031574G001: unnamed protein product [K04962]
  GSTEN00012782G001: unnamed protein product [K00476; EC 1.14.11.16]
  GSTEN00012785G001: unnamed protein product [K00476; EC 1.14.11.16]
  GSTEN00019584G001: unnamed protein product [K23445]
  GSTEN00026039G001: unnamed protein product [K23445]
  GSTEN00016251G001: unnamed protein product [K05853; EC 7.2.2.10]
  GSTEN00035054G001: unnamed protein product [K05853; EC 7.2.2.10]
  GSTEN00021814G001: unnamed protein product [K05853; EC 7.2.2.10]
  GSTEN00021597G001: unnamed protein product [K05853; EC 7.2.2.10]
  GSTEN00003423G001: unnamed protein product [K05865]
  GSTEN00023718G001: unnamed protein product [K05865]
  GSTEN00029713G001: unnamed protein product [K12045]
  GSTEN00028002G001: unnamed protein product [K12045]
  GSTEN00023786G001: unnamed protein product [K12045]
  GSTEN00021440G001: unnamed protein product [K10373]
  GSTEN00015950G001: unnamed protein product [K10373]
  GSTEN00009011G001: unnamed protein product [K10374]
  GSTEN00011539G001: unnamed protein product [K09290]
  GSTEN00027747G001: unnamed protein product [K10375]
  GSTEN00032002G001: unnamed protein product [K12314]
  GSTEN00022994G001: unnamed protein product [K12314]
  GSTEN00032809G001: unnamed protein product [K12314]
  GSTEN00011952G001: unnamed protein product [K12314]
  GSTEN00008412G001: unnamed protein product [K17751]
  GSTEN00021603G001: unnamed protein product [K10351]
  GSTEN00035940G001: unnamed protein product [K10351]
  GSTEN00016127G001: unnamed protein product [K12749]
  GSTEN00034685G001: unnamed protein product [K12750]
  GSTEN00015928G001: unnamed protein product [K00411; EC 7.1.1.8]
  GSTEN00026523G001: unnamed protein product [K00411; EC 7.1.1.8]
  Cyt_b (BAE79229): cytochrome b [K00412]
  GSTEN00012518G001: unnamed protein product [K00413]
  GSTEN00020974G001: unnamed protein product [K00414]
  GSTEN00024150G001: unnamed protein product [K00415]
  GSTEN00033383G001: unnamed protein product [K00415]
  GSTEN00013400G001: unnamed protein product [K00416]
  GSTEN00012641G001: unnamed protein product [K00416]
  GSTEN00017418G001: unnamed protein product [K00417]
  GSTEN00001194G001: unnamed protein product [K00418]
  GSTEN00017022G001: unnamed protein product [K00418]
  GSTEN00017254G001: unnamed protein product [K00419]
  GSTEN00028520G001: unnamed protein product [K00420]
  GSTEN00020100G001: unnamed protein product [K00420]
  COIII (BAE79223): cytochrome c oxidase subunit III [K02262]
  COI (BAE79219): cytochrome c oxidase subunit I [K02256; EC 7.1.1.9]
  COII (BAE79220): cytochrome c oxidase subunit II [K02261]
  GSTEN00029807G001: unnamed protein product [K02264]
  GSTEN00022428G001: unnamed protein product [K02264]
  GSTEN00025413G001: unnamed protein product [K02265]
  GSTEN00024553G001: unnamed protein product [K02265]
  GSTEN00021635G001: unnamed protein product [K02266]
  GSTEN00027793G001: unnamed protein product [K02266]
  GSTEN00024093G001: unnamed protein product [K02267]
  GSTEN00015449G001: unnamed protein product [K02267]
  GSTEN00021099G001: unnamed protein product [K02270]
  GSTEN00005538G001: unnamed protein product [K02270]
  GSTEN00020229G001: unnamed protein product [K02270]
  GSTEN00014630G001: unnamed protein product [K02271]
  GSTEN00028717G001: unnamed protein product [K02272]
  GSTEN00026489G001: unnamed protein product [K02273]
  GSTEN00011337G001: unnamed protein product [K02273]
  GSTEN00026686G001: unnamed protein product [K05849]
  GSTEN00020395G001: unnamed protein product [K05849]
  GSTEN00035804G001: unnamed protein product [K05849]
  GSTEN00011493G001: unnamed protein product [K05849]
  GSTEN00025874G001: unnamed protein product [K05849]
  GSTEN00008932G001: unnamed protein product [K05849]
  GSTEN00018658G001: unnamed protein product [K05849]
  GSTEN00031279G001: unnamed protein product [K12041]
  GSTEN00020144G001: unnamed protein product [K12041]
  GSTEN00033797G001: unnamed protein product [K12041]
  GSTEN00012164G001: unnamed protein product [K01539; EC 7.2.2.13]
  GSTEN00008580G001: unnamed protein product [K01539; EC 7.2.2.13]
  GSTEN00015288G001: unnamed protein product [K01539; EC 7.2.2.13]
  GSTEN00011875G001: unnamed protein product [K01539; EC 7.2.2.13]
  GSTEN00014997G001: unnamed protein product [K01540]
  GSTEN00022146G001: unnamed protein product [K01540]
  GSTEN00008456G001: unnamed protein product [K01540]
  GSTEN00027059G001: unnamed protein product [K01540]
  GSTEN00029319G001: unnamed protein product [K01540]
  GSTEN00025765G001: unnamed protein product [K01540]
  GSTEN00022739G001: unnamed protein product [K05742]
  GSTEN00010467G001: unnamed protein product [K05742]

Compounds on the reference map, across all species
Calcium cation; H+; Potassium cation; Sodium cation

The pathway described above: Cardiac muscle contraction - Tetraodon nigroviridis (spotted green pufferfish)
KEGG pathway tng04260
Class: Organismal Systems > Circulatory system

Contraction of the heart is a complex process initiated by the electrical excitation of cardiac myocytes (excitation-contraction coupling, ECC). In cardiac myocytes, Ca2+ influx induced by activation of voltage-dependent L-type Ca channels (DHP receptors) upon membrane depolarization triggers the release of Ca2+ via Ca2+ release channels (ryanodine receptors) of sarcoplasmic reticulum (SR) through a Ca2+ -induced Ca release (CICR) mechanism. Ca2+ ions released via the CICR mechanism diffuse through the cytosolic space to contractile proteins to bind to troponinC resulting in the release of inhibition induced by troponinI. The Ca2+ binding to troponinC thereby triggers the sliding of thin and thick filaments, that is, the activation of a crossbridge and subsequent cardiac force development and/or cell shortening. Recovery occurs as Ca2+ is pumped out of the cell by the Na+/Ca2+ exchanger (NCX) or is returned to the sarcoplasmic reticulum (SR) by sarco(endo)plasmic Ca2+ -ATPase (SERCA) pumps on the non-junctional region of the SR.

Related pathways
  Calcium signaling pathway
